# methylmalonic aciduria, cobalamin-related pathway

Organism: Canis lupus familiaris
Source: Rat Genome Database Pathway Ontology annotations
Evidence codes: ISO sequence orthology

A form of methylmalonic aciduria disease pathway involving cobalamin (vitamin B12) in the methionine and homocysteine metabolic pathways.

Genes annotated directly: ISO from SMPDB (19):
- ECHS1 (enoyl-CoA hydratase, short chain 1)
- ACSS1 (acyl-CoA synthetase short chain family member 1)
- PCCA (propionyl-CoA carboxylase subunit alpha)
- DLD (dihydrolipoamide dehydrogenase)
- ACAT1 (acetyl-CoA acetyltransferase 1)
- DBT (dihydrolipoamide branched chain transacylase E2)
- LDHAL6B (lactate dehydrogenase A like 6B)
- MCEE (methylmalonyl-CoA epimerase)
- ACSS3 (acyl-CoA synthetase short chain family member 3)
- ABAT (4-aminobutyrate aminotransferase)
- ACACA (acetyl-CoA carboxylase alpha)
- BCKDHA (branched chain keto acid dehydrogenase E1 subunit alpha)
- BCKDHB (branched chain keto acid dehydrogenase E1 subunit beta)
- ACADM (acyl-CoA dehydrogenase medium chain)
- PCCB (propionyl-CoA carboxylase subunit beta)
- ALDH6A1 (aldehyde dehydrogenase 6 family member A1)
- HIBCH (3-hydroxyisobutyryl-CoA hydrolase)
- MMUT (methylmalonyl-CoA mutase)
- MLYCD (malonyl-CoA decarboxylase)

Identifier: PW:0001811
Synonyms: methylmalonic aciduria, cobalamin-related disease pathway; methylmalonic aciduria, cobalamin-related, disease pathway
Parent terms: is a methylmalonic acidemia pathway
